L-cysteine biosynthesis in Gasterosteus aculeatus aculeatus

Class: Amino-acid biosynthesis. Proteins placed by automatic annotation (unreviewed entries).

Sub-pathway: L-cysteine from L-homocysteine and L-serine
Step 1 of 2: cystathionine beta-synthase (EC 4.2.1.22). Genes: ENSGACG00000014627.2 (G3PNY1)
  L-homocysteine + L-serine = L,L-cystathionine + H2O [RHEA:10112]
Step 2 of 2: cystathionine gamma-lyase (EC 4.4.1.1); homocysteine desulfhydrase (EC 4.4.1.2). Genes: ENSGACG00000009382.2 (G3P4B3)
  L,L-cystathionine + H2O = 2-oxobutanoate + L-cysteine + NH4(+) [RHEA:14005]
  L-homocysteine + H2O = 2-oxobutanoate + hydrogen sulfide + NH4(+) + H(+) [RHEA:14501]
  L-cysteine + H2O = hydrogen sulfide + pyruvate + NH4(+) + H(+) [RHEA:24931]
  L-homoserine = 2-oxobutanoate + NH4(+) [RHEA:24923]
  L-selenocystathionine + H2O = L-selenocysteine + 2-oxobutanoate + NH4(+) [RHEA:31151]
Step 2 of 2: cystathionine gamma-lyase (EC 4.4.1.1); homocysteine desulfhydrase (EC 4.4.1.2). Genes: ENSGACG00000009382.2 (G3P4A1)
  L,L-cystathionine + H2O = 2-oxobutanoate + L-cysteine + NH4(+) [RHEA:14005]
  L-homoserine = 2-oxobutanoate + NH4(+) [RHEA:24923]
  L-homocysteine + H2O = 2-oxobutanoate + hydrogen sulfide + NH4(+) + H(+) [RHEA:14501]
  L-cysteine + H2O = hydrogen sulfide + pyruvate + NH4(+) + H(+) [RHEA:24931]
  L-selenocystathionine + H2O = L-selenocysteine + 2-oxobutanoate + NH4(+) [RHEA:31151]
